Organism: Olea europaea
Source: MapMan bin assignment (PLAZA 5.0)

Synthase complex (41):
Oeu028395.1 Oeu001815.1 Oeu035873.1 Oeu006843.1 Oeu028638.4 Oeu045781.2 Oeu029181.1 Oeu059842.2 Oeu064135.2 Oeu036565.1 Oeu015837.1 Oeu013783.1 Oeu046051.1 Oeu055287.1 Oeu022754.1 Oeu008162.1 Oeu023110.1 Oeu060515.4 Oeu034801.2 Oeu055024.1 Oeu054914.1 Oeu030532.1 Oeu003576.1 Oeu054683.1 Oeu027406.1
Oeu024200.1 Oeu037226.1 Oeu055541.4 Oeu017613.1 Oeu039890.1 Oeu037621.1 Oeu014589.2 Oeu031964.1 Oeu035199.1 Oeu016380.1 Oeu011100.2 Oeu061919.1 Oeu057276.1 Oeu034728.1 Oeu004711.1 Oeu021324.1

Network assembly (19):
Oeu002957.1 Oeu004421.1 Oeu006435.1 Oeu007075.1 Oeu009630.1 Oeu010055.1 Oeu014256.1 Oeu014543.1 Oeu014603.1 Oeu027348.1 Oeu029567.2 Oeu033403.1 Oeu042918.1 Oeu051027.1 Oeu055644.1 Oeu057210.1 Oeu061589.1 Oeu061712.1 Oeu062609.1

Modification (6):
Oeu022176.1 Oeu063529.1 Oeu038558.1 Oeu054020.1 Oeu009952.1 Oeu048327.1

MapMan bin: Cell wall organisation > cellulose
Identifier: 21.1
Parent bin: Cell wall organisation
Child terms with annotated genes: Cell wall organisation > cellulose > cellulose synthase complex (CSC) (41); Cell wall organisation > cellulose > cellulose-hemicellulose network assembly (19); Cell wall organisation > cellulose > cellulose modification (6)
